Arginine and proline metabolism - Acinetobacter indicus
KEGG pathway aid00330
Organism: Acinetobacter indicus (Prokaryotes > Bacteria > other Gammaproteobacteria > Acinetobacter)
The steps and any description are KEGG's general ones. This genome's genes are matched to them by orthology.
Class: Metabolism > Amino acid metabolism

## Proline biosynthesis, glutamate => proline (module M00015, complete in this genome)
1. L-Glutamate => L-Glutamyl 5-phosphate. ATP + L-Glutamate <=> ADP + L-Glutamyl 5-phosphate (R00239, EC 2.7.2.11). Catalysed by glutamate 5-kinase: CTZ23_09665.
2. L-Glutamyl 5-phosphate => L-Glutamate 5-semialdehyde. L-Glutamate 5-semialdehyde + Orthophosphate + NADP+ <=> L-Glutamyl 5-phosphate + NADPH + H+ (R03313, EC 1.2.1.41). Catalysed by glutamate-5-semialdehyde dehydrogenase: CTZ23_02375.
3. L-Glutamate 5-semialdehyde <=> (S)-1-Pyrroline-5-carboxylate. L-Glutamate 5-semialdehyde <=> (S)-1-Pyrroline-5-carboxylate + H2O (R03314). Non-enzymatic.
4. (S)-1-Pyrroline-5-carboxylate <=> L-Proline. L-Proline + NADP+ <=> (S)-1-Pyrroline-5-carboxylate + NADPH + H+ (R01251, EC 1.5.1.2). Catalysed by pyrroline-5-carboxylate reductase: CTZ23_12420.

## Proline degradation, proline => glutamate (module M00970, complete in this genome)
1. L-Proline => (S)-1-Pyrroline-5-carboxylate. L-Proline + Quinone <=> (S)-1-Pyrroline-5-carboxylate + Hydroquinone (R01253, EC 1.5.5.2). Catalysed by RHH-type transcriptional regulator, proline utilization regulon repressor / proline dehydrogenase / delta 1-pyrroline-5-carboxylate dehydrogenase: CTZ23_06290.
2. (S)-1-Pyrroline-5-carboxylate <=> L-Glutamate 5-semialdehyde. L-Glutamate 5-semialdehyde <=> (S)-1-Pyrroline-5-carboxylate + H2O (R03314). Non-enzymatic.
3. L-Glutamate 5-semialdehyde => L-Glutamate. L-Glutamate 5-semialdehyde + NADP+ + H2O <=> L-Glutamate + NADPH + H+ (R13148, EC 1.2.1.88). Catalysed by RHH-type transcriptional regulator, proline utilization regulon repressor / proline dehydrogenase / delta 1-pyrroline-5-carboxylate dehydrogenase: CTZ23_06290.

## Further reactions
- (S)-1-Pyrroline-5-carboxylate <=> L-Proline. L-Proline + NAD+ <=> (S)-1-Pyrroline-5-carboxylate + NADH + H+ (R01248, EC 1.5.1.2). Catalysed by pyrroline-5-carboxylate reductase: CTZ23_12420.
- 4-Guanidinobutanamide => 4-Guanidinobutanoate. 4-Guanidinobutanamide + H2O <=> 4-Guanidinobutanoate + Ammonia (R03180, EC 3.5.1.4). Catalysed by amidase: CTZ23_07530.
- L-Glutamate 5-semialdehyde => L-Glutamate. L-Glutamate 5-semialdehyde + NAD+ + H2O <=> L-Glutamate + NADH + H+ (R00245, EC 1.2.1.88). Catalysed by RHH-type transcriptional regulator, proline utilization regulon repressor / proline dehydrogenase / delta 1-pyrroline-5-carboxylate dehydrogenase: CTZ23_06290.
- (S)-1-Pyrroline-5-carboxylate => L-Glutamate. (S)-1-Pyrroline-5-carboxylate + NAD+ + 2 H2O <=> L-Glutamate + NADH + H+ (R00707, EC 1.2.1.88). Catalysed by RHH-type transcriptional regulator, proline utilization regulon repressor / proline dehydrogenase / delta 1-pyrroline-5-carboxylate dehydrogenase: CTZ23_06290.
- L-1-Pyrroline-3-hydroxy-5-carboxylate => Hydroxyproline. Hydroxyproline + NAD+ <=> L-1-Pyrroline-3-hydroxy-5-carboxylate + NADH + H+ (R03291, EC 1.5.1.2). Catalysed by pyrroline-5-carboxylate reductase: CTZ23_12420.
- L-1-Pyrroline-3-hydroxy-5-carboxylate => Hydroxyproline. Hydroxyproline + NADP+ <=> L-1-Pyrroline-3-hydroxy-5-carboxylate + NADPH + H+ (R03293, EC 1.5.1.2). Catalysed by pyrroline-5-carboxylate reductase: CTZ23_12420.
- L-4-Hydroxyglutamate semialdehyde => L-erythro-4-Hydroxyglutamate. L-erythro-4-Hydroxyglutamate + NADH + H+ <=> L-4-Hydroxyglutamate semialdehyde + NAD+ + H2O (R05051, EC 1.2.1.88). Catalysed by RHH-type transcriptional regulator, proline utilization regulon repressor / proline dehydrogenase / delta 1-pyrroline-5-carboxylate dehydrogenase: CTZ23_06290.
- L-erythro-4-Hydroxyglutamate => (4R)-4-Hydroxy-2-oxoglutarate. L-erythro-4-Hydroxyglutamate + 2-Oxoglutarate <=> (4R)-4-Hydroxy-2-oxoglutarate + L-Glutamate (R05052, EC 2.6.1.1). Catalysed by aspartate aminotransferase: CTZ23_09745.
- L-1-Pyrroline-3-hydroxy-5-carboxylate => L-erythro-4-Hydroxyglutamate. L-1-Pyrroline-3-hydroxy-5-carboxylate + NAD+ + 2 H2O <=> L-erythro-4-Hydroxyglutamate + NADH + H+ (R04444, EC 1.2.1.88). Catalysed by RHH-type transcriptional regulator, proline utilization regulon repressor / proline dehydrogenase / delta 1-pyrroline-5-carboxylate dehydrogenase: CTZ23_06290.
- L-1-Pyrroline-3-hydroxy-5-carboxylate => L-erythro-4-Hydroxyglutamate. L-1-Pyrroline-3-hydroxy-5-carboxylate + NADP+ + 2 H2O <=> L-erythro-4-Hydroxyglutamate + NADPH + H+ (R04445, EC 1.2.1.88). Catalysed by RHH-type transcriptional regulator, proline utilization regulon repressor / proline dehydrogenase / delta 1-pyrroline-5-carboxylate dehydrogenase: CTZ23_06290.

## Modules complete in this genome
- Proline biosynthesis, glutamate => proline (M00015)
- Proline degradation, proline => glutamate (M00970)
